UDP-N-acetyl-alpha-D-glucosamine biosynthesis in Citrobacter telavivensis

Class: Nucleotide-sugar biosynthesis. Proteins placed by automatic annotation (unreviewed entries).

Sub-pathway: UDP-N-acetyl-alpha-D-glucosamine from N-acetyl-alpha-D-glucosamine 1-phosphate
Step 1 of 1: UDP-N-acetylglucosamine diphosphorylase (EC 2.7.7.23); glucosamine-1-phosphate N-acetyltransferase (EC 2.3.1.157). Genes: glmU (GBB84_13820, A0A6L5EBB6)
  N-acetyl-alpha-D-glucosamine 1-phosphate + UTP + H(+) = UDP-N-acetyl-alpha-D-glucosamine + diphosphate [RHEA:13509]
  alpha-D-glucosamine 1-phosphate + acetyl-CoA = N-acetyl-alpha-D-glucosamine 1-phosphate + CoA + H(+) [RHEA:13725]
